A KEGG organism pathway
Organism: Lysinibacillus varians (Prokaryotes > Bacteria > Bacilli > Lysinibacillus)
Derived from the reference map by orthology, which does not show that the pathway is active here.

## Reaction sequence 1
1. Pyruvate + Thiamin diphosphate => 2-(alpha-Hydroxyethyl)thiamine diphosphate. Pyruvate + Thiamin diphosphate <=> 2-(alpha-Hydroxyethyl)thiamine diphosphate + CO2 (R00014, EC 1.2.4.1). Catalysed by pyruvate dehydrogenase E1 component subunit alpha: T479_04155; pyruvate dehydrogenase E1 component subunit beta: T479_04160.
2. 2-(alpha-Hydroxyethyl)thiamine diphosphate + Enzyme N6-(lipoyl)lysine <=> [Dihydrolipoyllysine-residue acetyltransferase] S-acetyldihydrolipoyllysine + Thiamin diphosphate (R03270, EC 1.2.4.1). Catalysed by pyruvate dehydrogenase E1 component subunit alpha: T479_04155; pyruvate dehydrogenase E1 component subunit beta: T479_04160.
3. [Dihydrolipoyllysine-residue acetyltransferase] S-acetyldihydrolipoyllysine => Acetyl-CoA + Enzyme N6-(dihydrolipoyl)lysine. Acetyl-CoA + Enzyme N6-(dihydrolipoyl)lysine <=> CoA + [Dihydrolipoyllysine-residue acetyltransferase] S-acetyldihydrolipoyllysine (R02569, EC 2.3.1.12). Catalysed by pyruvate dehydrogenase E2 component (dihydrolipoyllysine-residue acetyltransferase): T479_04165.
* Alternative to steps 1-3: Pyruvate => Acetyl-CoA. Pyruvate + CoA + NAD+ <=> Acetyl-CoA + CO2 + NADH + H+ (R00209, EC 1.2.1.104). Catalysed by pyruvate dehydrogenase E1 component subunit alpha: T479_04155; pyruvate dehydrogenase E1 component subunit beta: T479_04160; dihydrolipoyl dehydrogenase: T479_03765, T479_04170, T479_14160; pyruvate dehydrogenase E2 component (dihydrolipoyllysine-residue acetyltransferase): T479_04165.
4. Enzyme N6-(dihydrolipoyl)lysine <=> Enzyme N6-(lipoyl)lysine. Enzyme N6-(dihydrolipoyl)lysine + NAD+ <=> Enzyme N6-(lipoyl)lysine + NADH + H+ (R07618, EC 1.8.1.4). Catalysed by dihydrolipoyl dehydrogenase: T479_03765, T479_04170, T479_14160.

## Reaction sequence 2
1. Glycine + Lipoylprotein <=> [Protein]-S8-aminomethyldihydrolipoyllysine + CO2 (R03425, EC 1.4.4.2). Catalysed by glycine cleavage system P protein (glycine dehydrogenase) subunit 1: T479_14640; glycine cleavage system P protein (glycine dehydrogenase) subunit 2: T479_14635.
2. [Protein]-S8-aminomethyldihydrolipoyllysine + Tetrahydrofolate <=> Dihydrolipoylprotein + 5,10-Methylenetetrahydrofolate + Ammonia (R04125, EC 2.1.2.10). Catalysed by glycine cleavage system T protein (aminomethyltransferase): T479_14645.
3. Dihydrolipoylprotein <=> Lipoylprotein. Dihydrolipoylprotein + NAD+ <=> Lipoylprotein + NADH + H+ (R03815, EC 1.8.1.4). Catalysed by dihydrolipoyl dehydrogenase: T479_03765, T479_04170, T479_14160.
4. From the substrate of step 2: Glycine + Tetrahydrofolate => Ammonia + 5,10-Methylenetetrahydrofolate. Glycine + Tetrahydrofolate + NAD+ <=> 5,10-Methylenetetrahydrofolate + Ammonia + CO2 + NADH + H+ (R01221, EC 1.4.1.27). Catalysed by glycine cleavage system P protein (glycine dehydrogenase) subunit 1: T479_14640; glycine cleavage system P protein (glycine dehydrogenase) subunit 2: T479_14635; dihydrolipoyl dehydrogenase: T479_03765, T479_04170, T479_14160; glycine cleavage system T protein (aminomethyltransferase): T479_14645; glycine cleavage system H protein: T479_18825.

## Reaction sequence 3
1. Octanoyl-[acp] => [Glycine cleavage system H]-N6-octanoyl-L-lysine. Octanoyl-[acp] + Glycine cleavage system H <=> [Glycine cleavage system H]-N6-octanoyl-L-lysine + Acyl-carrier protein (R12428, EC 2.3.1.181). Catalysed by lipoyl(octanoyl) transferase: T479_14400.
2. [Glycine cleavage system H]-N6-octanoyl-L-lysine => Dihydrolipoylprotein. [Glycine cleavage system H]-N6-octanoyl-L-lysine + [Fe-S] cluster scaffold protein carrying a [4Fe-4S]2+ cluster + 2 S-Adenosyl-L-methionine + 2 Reduced [2Fe-2S] ferredoxin + 8 H+ <=> Dihydrolipoylprotein + [Fe-S] cluster scaffold protein + 2 Hydrogen sulfide + 4 Fe2+ + 2 L-Methionine + 2 5'-Deoxyadenosine + 2 Oxidized [2Fe-2S] ferredoxin (R12424, EC 2.8.1.8). Catalysed by lipoyl synthase: T479_18685.
3. Dihydrolipoylprotein => Enzyme N6-(dihydrolipoyl)lysine. Dihydrolipoylprotein + Lipoyl-carrier protein E2 <=> Glycine cleavage system H + Enzyme N6-(dihydrolipoyl)lysine (R12432, EC 2.3.1.204). Catalysed by lipoyl-[GcvH]:protein N-lipoyltransferase: T479_02475.

## Further reactions
* [Lipoyl-carrier protein E2]-N6-octanoyl-L-lysine => Enzyme N6-(dihydrolipoyl)lysine. [Lipoyl-carrier protein E2]-N6-octanoyl-L-lysine + [Fe-S] cluster scaffold protein carrying a [4Fe-4S]2+ cluster + 2 S-Adenosyl-L-methionine + 2 Reduced [2Fe-2S] ferredoxin + 8 H+ <=> Enzyme N6-(dihydrolipoyl)lysine + [Fe-S] cluster scaffold protein + 2 Hydrogen sulfide + 4 Fe2+ + 2 L-Methionine + 2 5'-Deoxyadenosine + 2 Oxidized [2Fe-2S] ferredoxin (R12423, EC 2.8.1.8). Catalysed by lipoyl synthase: T479_18685.
* Links Enzyme N6-(dihydrolipoyl)lysine + 2-Methylpropanoyl-CoA and [Dihydrolipoyllysine-residue (2-methylpropanoyl)transferase] S-(2-methylpropanoyl)dihydrolipoyllysine. 2-Methylpropanoyl-CoA + Enzyme N6-(dihydrolipoyl)lysine <=> CoA + [Dihydrolipoyllysine-residue (2-methylpropanoyl)transferase] S-(2-methylpropanoyl)dihydrolipoyllysine (R02662, EC 2.3.1.168). Catalysed by 2-oxoisovalerate dehydrogenase E2 component (dihydrolipoyl transacylase): T479_14145.
* Links Enzyme N6-(dihydrolipoyl)lysine + (S)-2-Methylbutanoyl-CoA and [Dihydrolipoyllysine-residue (2-methylpropanoyl)transferase] S-(2-methylbutanoyl)dihydrolipoyllysine. (S)-2-Methylbutanoyl-CoA + Enzyme N6-(dihydrolipoyl)lysine <=> CoA + [Dihydrolipoyllysine-residue (2-methylpropanoyl)transferase] S-(2-methylbutanoyl)dihydrolipoyllysine (R03174, EC 2.3.1.168). Catalysed by 2-oxoisovalerate dehydrogenase E2 component (dihydrolipoyl transacylase): T479_14145.
* Links Enzyme N6-(dihydrolipoyl)lysine + 3-Methylbutanoyl-CoA and [Dihydrolipoyllysine-residue (2-methylpropanoyl)transferase] S-(3-methylbutanoyl)dihydrolipoyllysine. 3-Methylbutanoyl-CoA + Enzyme N6-(dihydrolipoyl)lysine <=> CoA + [Dihydrolipoyllysine-residue (2-methylpropanoyl)transferase] S-(3-methylbutanoyl)dihydrolipoyllysine (R04097, EC 2.3.1.168). Catalysed by 2-oxoisovalerate dehydrogenase E2 component (dihydrolipoyl transacylase): T479_14145.
* 2-Oxoglutarate + Thiamin diphosphate => 3-Carboxy-1-hydroxypropyl-ThPP. 2-Oxoglutarate + Thiamin diphosphate <=> 3-Carboxy-1-hydroxypropyl-ThPP + CO2 (R00621, EC 1.2.4.2). Catalysed by 2-oxoglutarate dehydrogenase E1 component: T479_11335.
* 3-Carboxy-1-hydroxypropyl-ThPP + Enzyme N6-(lipoyl)lysine <=> [Dihydrolipoyllysine-residue succinyltransferase] S-succinyldihydrolipoyllysine + Thiamin diphosphate (R03316, EC 1.2.4.2). Catalysed by 2-oxoglutarate dehydrogenase E1 component: T479_11335.
* Links Thiamin diphosphate + 3-Methyl-2-oxobutanoic acid and 2-Methyl-1-hydroxypropyl-ThPP. 3-Methyl-2-oxobutanoic acid + Thiamin diphosphate <=> 2-Methyl-1-hydroxypropyl-ThPP + CO2 (R07599, EC 1.2.4.4). Catalysed by 2-oxoisovalerate dehydrogenase E1 component subunit alpha: T479_14155; 2-oxoisovalerate dehydrogenase E1 component subunit beta: T479_14150.
* Links 2-Methyl-1-hydroxypropyl-ThPP + Enzyme N6-(lipoyl)lysine and Thiamin diphosphate + [Dihydrolipoyllysine-residue (2-methylpropanoyl)transferase] S-(2-methylpropanoyl)dihydrolipoyllysine. 2-Methyl-1-hydroxypropyl-ThPP + Enzyme N6-(lipoyl)lysine <=> [Dihydrolipoyllysine-residue (2-methylpropanoyl)transferase] S-(2-methylpropanoyl)dihydrolipoyllysine + Thiamin diphosphate (R07600, EC 1.2.4.4). Catalysed by 2-oxoisovalerate dehydrogenase E1 component subunit alpha: T479_14155; 2-oxoisovalerate dehydrogenase E1 component subunit beta: T479_14150.
* Links Thiamin diphosphate + 4-Methyl-2-oxopentanoate and 3-Methyl-1-hydroxybutyl-ThPP. 4-Methyl-2-oxopentanoate + Thiamin diphosphate <=> 3-Methyl-1-hydroxybutyl-ThPP + CO2 (R07601, EC 1.2.4.4). Catalysed by 2-oxoisovalerate dehydrogenase E1 component subunit alpha: T479_14155; 2-oxoisovalerate dehydrogenase E1 component subunit beta: T479_14150.
* Links 3-Methyl-1-hydroxybutyl-ThPP + Enzyme N6-(lipoyl)lysine and Thiamin diphosphate + [Dihydrolipoyllysine-residue (2-methylpropanoyl)transferase] S-(3-methylbutanoyl)dihydrolipoyllysine. 3-Methyl-1-hydroxybutyl-ThPP + Enzyme N6-(lipoyl)lysine <=> [Dihydrolipoyllysine-residue (2-methylpropanoyl)transferase] S-(3-methylbutanoyl)dihydrolipoyllysine + Thiamin diphosphate (R07602, EC 1.2.4.4). Catalysed by 2-oxoisovalerate dehydrogenase E1 component subunit alpha: T479_14155; 2-oxoisovalerate dehydrogenase E1 component subunit beta: T479_14150.
* Links Thiamin diphosphate + (S)-3-Methyl-2-oxopentanoic acid and 2-Methyl-1-hydroxybutyl-ThPP. (S)-3-Methyl-2-oxopentanoic acid + Thiamin diphosphate <=> 2-Methyl-1-hydroxybutyl-ThPP + CO2 (R07603, EC 1.2.4.4). Catalysed by 2-oxoisovalerate dehydrogenase E1 component subunit alpha: T479_14155; 2-oxoisovalerate dehydrogenase E1 component subunit beta: T479_14150.
* Links 2-Methyl-1-hydroxybutyl-ThPP + Enzyme N6-(lipoyl)lysine and Thiamin diphosphate + [Dihydrolipoyllysine-residue (2-methylpropanoyl)transferase] S-(2-methylbutanoyl)dihydrolipoyllysine. 2-Methyl-1-hydroxybutyl-ThPP + Enzyme N6-(lipoyl)lysine <=> [Dihydrolipoyllysine-residue (2-methylpropanoyl)transferase] S-(2-methylbutanoyl)dihydrolipoyllysine + Thiamin diphosphate (R07604, EC 1.2.4.4). Catalysed by 2-oxoisovalerate dehydrogenase E1 component subunit alpha: T479_14155; 2-oxoisovalerate dehydrogenase E1 component subunit beta: T479_14150.
* [Dihydrolipoyllysine-residue succinyltransferase] S-glutaryldihydrolipoyllysine => Enzyme N6-(dihydrolipoyl)lysine + Glutaryl-CoA. Glutaryl-CoA + Enzyme N6-(dihydrolipoyl)lysine <=> CoA + [Dihydrolipoyllysine-residue succinyltransferase] S-glutaryldihydrolipoyllysine (R02571, EC 2.3.1.61). Catalysed by 2-oxoglutarate dehydrogenase E2 component (dihydrolipoamide succinyltransferase): T479_11330.
* [Dihydrolipoyllysine-residue succinyltransferase] S-succinyldihydrolipoyllysine => Succinyl-CoA + Enzyme N6-(dihydrolipoyl)lysine. Succinyl-CoA + Enzyme N6-(dihydrolipoyl)lysine <=> CoA + [Dihydrolipoyllysine-residue succinyltransferase] S-succinyldihydrolipoyllysine (R02570, EC 2.3.1.61). Catalysed by 2-oxoglutarate dehydrogenase E2 component (dihydrolipoamide succinyltransferase): T479_11330.
* (R)-Lipoate => Lipoyl-AMP. ATP + (R)-Lipoate <=> Diphosphate + Lipoyl-AMP (R07770, EC 6.3.1.20). Catalysed by lipoate---protein ligase: T479_19465.
* Octanoic acid => [Lipoyl-carrier protein E2]-N6-octanoyl-L-lysine. ATP + Octanoic acid + Lipoyl-carrier protein E2 <=> [Lipoyl-carrier protein E2]-N6-octanoyl-L-lysine + AMP + Diphosphate (R12429, EC 6.3.1.20). Catalysed by lipoate---protein ligase: T479_19465.
* (R)-Lipoate => Lipoylprotein. ATP + (R)-Lipoate + Glycine cleavage system H <=> Lipoylprotein + AMP + Diphosphate (R12433, EC 6.3.1.20). Catalysed by lipoate---protein ligase: T479_19465.
* Dihydrolipoate => Dihydrolipoyl-AMP. ATP + Dihydrolipoate <=> Dihydrolipoyl-AMP + Diphosphate (R12434). Catalysed by lipoate---protein ligase: T479_19465.
* (R)-Lipoate => Enzyme N6-(lipoyl)lysine. ATP + (R)-Lipoate + Lipoyl-carrier protein E2 <=> Enzyme N6-(lipoyl)lysine + AMP + Diphosphate (R12449, EC 6.3.1.20). Catalysed by lipoate---protein ligase: T479_19465.

## Compounds on the reference map, across all species
CO2; Ammonia; Pyruvate; Acetyl-CoA; 2-Oxoglutarate; Glycine; Thiamin diphosphate; Succinyl-CoA; Tetrahydrofolate; 3-Methyl-2-oxobutanoic acid; 5,10-Methylenetetrahydrofolate; 4-Methyl-2-oxopentanoate; 2-Oxoadipate; Glutaryl-CoA; 2-Methylpropanoyl-CoA; (S)-3-Methyl-2-oxopentanoic acid; [Protein]-S8-aminomethyldihydrolipoyllysine; Octanoyl-CoA; Lipoylprotein; Dihydrolipoate; 3-Methylbutanoyl-CoA; Dihydrolipoylprotein; 2-(alpha-Hydroxyethyl)thiamine diphosphate; 3-Carboxy-1-hydroxypropyl-ThPP; Octanoyl-[acp]; [Dihydrolipoyllysine-residue succinyltransferase] S-glutaryldihydrolipoyllysine; Octanoic acid; Enzyme N6-(lipoyl)lysine; Enzyme N6-(dihydrolipoyl)lysine; 3-Methyl-1-hydroxybutyl-ThPP; [Dihydrolipoyllysine-residue (2-methylpropanoyl)transferase] S-(3-methylbutanoyl)dihydrolipoyllysine; 2-Methyl-1-hydroxypropyl-ThPP; [Dihydrolipoyllysine-residue (2-methylpropanoyl)transferase] S-(2-methylpropanoyl)dihydrolipoyllysine; 2-Methyl-1-hydroxybutyl-ThPP; [Dihydrolipoyllysine-residue (2-methylpropanoyl)transferase] S-(2-methylbutanoyl)dihydrolipoyllysine; (S)-2-Methylbutanoyl-CoA; Lipoyl-AMP; (R)-Lipoate; [Dihydrolipoyllysine-residue succinyltransferase] S-succinyldihydrolipoyllysine; [Dihydrolipoyllysine-residue acetyltransferase] S-acetyldihydrolipoyllysine; [Glycine cleavage system H]-N6-octanoyl-L-lysine; [Lipoyl-carrier protein E2]-N6-octanoyl-L-lysine; Dihydrolipoyl-AMP; 4-Carboxy-1-hydroxybutyryl-ThPP

This pathway is Lipoic acid metabolism - Lysinibacillus varians.
KEGG pathway lgy00785
Class: Metabolism > Metabolism of cofactors and vitamins

## Modules complete in this genome
* Glycine cleavage system (M00621)
* Pyruvate oxidation, pyruvate => acetyl-CoA (M00307)
* Lipoic acid biosynthesis, animals and bacteria, octanoyl-ACP => dihydrolipoyl-H => dihydrolipoyl-E2 (M00883)

## Related pathways
* Citrate cycle (TCA cycle); Fatty acid biosynthesis; Glycine, serine and threonine metabolism; Valine, leucine and isoleucine degradation; Lysine degradation; Pyruvate metabolism
